# Glycosphingolipid biosynthesis - globo and isoglobo series - Desmodus rotundus (common vampire bat)
KEGG pathway dro00603
Organism: Desmodus rotundus (common vampire bat) (Eukaryotes > Animals > Mammals > Chiroptera)
Derived from the reference map by orthology, which does not show that the pathway is active here.
Class: Metabolism > Glycan biosynthesis and metabolism

Glycosphingolipid biosynthesis, globo-series, LacCer => Gb4Cer (module M00068, complete in this genome):
1) Lactosylceramide => Globotriaosylceramide. UDP-D-galactose + Lactosylceramide <=> UDP + Globotriaosylceramide (R05960, EC 2.4.1.228). Catalysed by lactosylceramide 4-alpha-galactosyltransferase: A4GALT (112321863).
2) Globotriaosylceramide => Globoside. UDP-N-acetyl-D-galactosamine + Globotriaosylceramide <=> UDP + Globoside (R05962, EC 2.4.1.79). Catalysed by galactosylgalactosylglucosylceramide beta-D-acetylgalactosaminyltransferase: B3GALNT1 (112307143).

Further reactions:
  Lactosylceramide => iGb3-Cer. UDP-D-galactose + Lactosylceramide <=> UDP + iGb3-Cer (R11320, EC 2.4.1.87). Catalysed by alpha-1,3-galactosyltransferase 2: A3GALT2 (112299104).
  iGb3-Cer => iGb4-Cer. UDP-N-acetyl-D-galactosamine + iGb3-Cer <=> UDP + iGb4-Cer (R11321, EC 2.4.1.79). Catalysed by galactosylgalactosylglucosylceramide beta-D-acetylgalactosaminyltransferase: B3GALNT1.
  iGb4-Cer => (Gal)2 (GalNAc)2 (Glc)1 (Cer)1. UDP-N-acetyl-D-galactosamine + iGb4-Cer <=> UDP + G02977 (R11322, EC 2.4.1.88). Catalysed by globoside alpha-N-acetylgalactosaminyltransferase: GBGT1 (112306338).
  Globotriaosylceramide => Lactosylceramide. H2O + Globotriaosylceramide <=> D-Galactose + Lactosylceramide (R05961, EC 3.2.1.22). Catalysed by alpha-galactosidase: GLA (112321364).
  Globoside => Globotriaosylceramide. H2O + Globoside <=> N-Acetyl-D-galactosamine + Globotriaosylceramide (R05963, EC 3.2.1.52). Catalysed by hexosaminidase: HEXA (112301768), HEXB (112307432).
  Globoside => Galactosylgloboside. UDP-D-galactose + Globoside <=> UDP + Galactosylgloboside (R05964, EC 2.4.1.-). Catalysed by beta-1,3-galactosyltransferase 5: B3GALT5 (112304137).
  (Gal)4 (GalNAc)1 (Glc)1 (GlcNAc)1 (Cer)1 => (Gal)4 (GalNAc)1 (Glc)1 (GlcNAc)1 (LFuc)1 (Cer)1. GDP-L-fucose + G00103 <=> GDP + G00104 (R05904, EC 2.4.1.152). Catalysed by 4-galactosyl-N-acetylglucosaminide 3-alpha-L-fucosyltransferase: FUT9 (112296963).
  Galactosylgloboside => Monosialylgalactosylgloboside. CMP-N-acetylneuraminate + Galactosylgloboside <=> CMP + Monosialylgalactosylgloboside (R05967, EC 2.4.3.2). Catalysed by beta-galactoside alpha-2,3-sialyltransferase (sialyltransferase 4A): ST3GAL1 (112315489); beta-galactoside alpha-2,3-sialyltransferase (sialyltransferase 4B): ST3GAL2 (112300760).
  Monosialylgalactosylgloboside => V3(NeuAc)2-Gb5Cer. Monosialylgalactosylgloboside + CMP-N-acetylneuraminate <=> V3(NeuAc)2-Gb5Cer + CMP (R13175, EC 2.4.3.8). Catalysed by alpha-N-acetylneuraminate alpha-2,8-sialyltransferase (sialyltransferase 8A): ST8SIA1 (112318440).
  Galactosylgloboside => Globo-H. GDP-L-fucose + Galactosylgloboside <=> GDP + Globo-H (R05968, EC 2.4.1.69). Catalysed by galactoside 2-L-fucosyltransferase 1/2: FUT2 (112310077), FUT1 (112310079).
  Globo-H => Globo-A. Globo-H + UDP-N-acetyl-D-galactosamine <=> Globo-A + UDP (R13171, EC 2.4.1.40). Catalysed by histo-blood group ABO system transferase: ABO (112320051).
  Globo-H => Globo-B. Globo-H + UDP-D-galactose <=> Globo-B + UDP (R13172, EC 2.4.1.37). Catalysed by histo-blood group ABO system transferase: ABO.
  Globoside => Forssman antigen. UDP-N-acetyl-D-galactosamine + Globoside <=> UDP + Forssman antigen (R05965, EC 2.4.1.88). Catalysed by globoside alpha-N-acetylgalactosaminyltransferase: GBGT1.
  Forssman antigen => Globoside. H2O + Forssman antigen <=> N-Acetyl-D-galactosamine + Globoside (R05966, EC 3.2.1.49). Catalysed by alpha-N-acetylgalactosaminidase: NAGA (112321929).
  Globoside => IV4-alpha-Gal-Gb4Cer. UDP-D-galactose + Globoside <=> UDP + IV4-alpha-Gal-Gb4Cer (R11376, EC 2.4.1.228). Catalysed by lactosylceramide 4-alpha-galactosyltransferase: A4GALT.
  IV4-alpha-Gal-Gb4Cer => NORint. UDP-N-acetyl-D-galactosamine + IV4-alpha-Gal-Gb4Cer <=> UDP + NORint (R11379, EC 2.4.1.79). Catalysed by galactosylgalactosylglucosylceramide beta-D-acetylgalactosaminyltransferase: B3GALNT1.
  NORint => NOR2 antigen. UDP-D-galactose + NORint <=> UDP + NOR2 antigen (R11377, EC 2.4.1.228). Catalysed by lactosylceramide 4-alpha-galactosyltransferase: A4GALT.

Modules complete in this genome:
  Glycosphingolipid biosynthesis, globo-series, LacCer => Gb4Cer (M00068)
